A KEGG organism pathway
Organism: Pseudoalteromonas piratica (Prokaryotes > Bacteria > other Gammaproteobacteria > Pseudoalteromonas)
Derived from the reference map by orthology, which does not show that the pathway is active here.

## Genes
- OM33_00680: 16S ribosomal RNA [K01977]
- OM33_01590: 16S ribosomal RNA [K01977]
- OM33_03385: 16S ribosomal RNA [K01977]
- OM33_03560: 16S ribosomal RNA [K01977]
- OM33_03920: 16S ribosomal RNA [K01977]
- OM33_04330: 16S ribosomal RNA [K01977]
- OM33_13435: 16S ribosomal RNA [K01977]
- OM33_00675: 23S ribosomal RNA [K01980]
- OM33_01575: 23S ribosomal RNA [K01980]
- OM33_03390: 23S ribosomal RNA [K01980]
- OM33_03575: 23S ribosomal RNA [K01980]
- OM33_03925: 23S ribosomal RNA [K01980]
- OM33_04335: 23S ribosomal RNA [K01980]
- OM33_13430: 23S ribosomal RNA [K01980]
- OM33_00665: 5S ribosomal RNA [K01985]
- OM33_00670: 5S ribosomal RNA [K01985]
- OM33_01570: 5S ribosomal RNA [K01985]
- OM33_03395: 5S ribosomal RNA [K01985]
- OM33_03580: 5S ribosomal RNA [K01985]
- OM33_03930: 5S ribosomal RNA [K01985]
- OM33_04340: 5S ribosomal RNA [K01985]
- OM33_13425: 5S ribosomal RNA [K01985]
- rpsA (OM33_10635): 30S ribosomal protein S1 [K02945]
- OM33_12825: 30S ribosomal protein S2 [K02967]
- OM33_04410: 30S ribosomal protein S3 [K02982]
- OM33_03760: 30S ribosomal protein S4 [K02986]
- OM33_03730: 30S ribosomal protein S5 [K02988]
- rpsF (OM33_00520): 30S ribosomal protein S6 [K02990]
- OM33_03890: 30S ribosomal protein S7 [K02992]
- OM33_03715: 30S ribosomal protein S8 [K02994]
- OM33_01900: 30S ribosomal protein S9 [K02996]
- rpsJ (OM33_04375): 30S ribosomal protein S10 [K02946]
- OM33_03755: 30S ribosomal protein S11 [K02948]
- OM33_03885: 30S ribosomal protein S12 [K02950]
- OM33_03750: 30S ribosomal protein S13 [K02952]
- rpsN (OM33_03710): 30S ribosomal protein S14 [K02954]
- OM33_12415: 30S ribosomal protein S15 [K02956]
- rpsP (OM33_07600): 30S ribosomal protein S16 [K02959]
- OM33_04425: 30S ribosomal protein S17 [K02961]
- rpsR (OM33_00510): 30S ribosomal protein S18 [K02963]
- OM33_04400: 30S ribosomal protein S19 [K02965]
- OM33_07465: 30S ribosomal protein S20 [K02968]
- rpsU (OM33_05665): 30S ribosomal protein S21 [K02970]
- OM33_03860: 50S ribosomal protein L1 [K02863]
- OM33_04395: 50S ribosomal protein L2 [K02886]
- OM33_04380: 50S ribosomal protein L3 [K02906]
- rplD (OM33_04385): 50S ribosomal protein L4 [K02926]
- OM33_03705: 50S ribosomal protein L5 [K02931]
- OM33_03720: 50S ribosomal protein L6 [K02933]
- rplI (OM33_00505): 50S ribosomal protein L9 [K02939]
- OM33_03865: 50S ribosomal protein L10 [K02864]
- OM33_03855: 50S ribosomal protein L11 [K02867]
- rplL (OM33_03870): 50S ribosomal protein L7/L12 [K02935]
- OM33_01905: 50S ribosomal protein L13 [K02871]
- OM33_03695: 50S ribosomal protein L14 [K02874]
- OM33_03740: 50S ribosomal protein L15 [K02876]
- OM33_04415: 50S ribosomal protein L16 [K02878]
- rplQ (OM33_03770): 50S ribosomal protein L17 [K02879]
- OM33_03725: 50S ribosomal protein L18 [K02881]
- OM33_07615: 50S ribosomal protein L19 [K02884]
- rplT (OM33_10135): 50S ribosomal protein L20 [K02887]
- rplU (OM33_06155): 50S ribosomal protein L21 [K02888]
- OM33_04405: 50S ribosomal protein L22 [K02890]
- rplW (OM33_04390): 50S ribosomal protein L23 [K02892]
- rplX (OM33_03700): 50S ribosomal protein L24 [K02895]
- OM33_09190: 50S ribosomal protein L25 [K02897]
- rpmA (OM33_06160): 50S ribosomal protein L27 [K02899]
- rpmB (OM33_00805): 50S ribosomal protein L28 [K02902]
- OM33_04420: 50S ribosomal protein L29 [K02904]
- rpmD (OM33_03735): 50S ribosomal protein L30 [K02907]
- rpmE (OM33_01485): 50S ribosomal protein L31 [K02909]
- OM33_19010: 50S ribosomal protein L31 [K02909]
- rpmF (OM33_11405): 50S ribosomal protein L32 [K02911]
- rpmG (OM33_00800): 50S ribosomal protein L33 [K02913]
- rpmH (OM33_03225): 50S ribosomal protein L34 [K02914]
- OM33_10130: 50S ribosomal protein L35 [K02916]
- rpmJ (OM33_19015): 50S ribosomal protein L36 [K02919]

Name of this pathway: Ribosome - Pseudoalteromonas piratica
KEGG pathway pseo03010
Class: Genetic Information Processing > Translation
